L-arginine degradation via ADI pathway in Acetomicrobium mobile DSM 13181

Class: Amino-acid degradation. Proteins placed by automatic annotation (unreviewed entries).

Sub-pathway: carbamoyl phosphate from L-arginine
Step 1 of 2: arginine deiminase (EC 3.5.3.6). Genes: arcA (Anamo_0696, I4BVN7)
  L-arginine + H2O = L-citrulline + NH4(+) [RHEA:19597]
